A KEGG organism pathway
Organism: Microbulbifer pacificus (Prokaryotes > Bacteria > other Gammaproteobacteria > Microbulbifer)
Projected from a reference pathway through KEGG orthologs, so not all of it need apply to this organism.

Reaction sequence 1 (genes listed for only part of it)
(1) D-Glyceraldehyde 3-phosphate + Pyruvate <=> 1-Deoxy-D-xylulose 5-phosphate. Pyruvate + D-Glyceraldehyde 3-phosphate <=> 1-Deoxy-D-xylulose 5-phosphate + CO2 (R05636, EC 2.2.1.7). Catalysed by 1-deoxy-D-xylulose-5-phosphate synthase: dxs (R5R33_12515).
(2) 1-Deoxy-D-xylulose 5-phosphate => 2-C-Methyl-D-erythritol 4-phosphate. 2-C-Methyl-D-erythritol 4-phosphate + NADP+ <=> 1-Deoxy-D-xylulose 5-phosphate + NADPH + H+ (R05688, EC 1.1.1.267). Catalysed by 1-deoxy-D-xylulose-5-phosphate reductoisomerase: ispC (R5R33_03520).
(3) 2-C-Methyl-D-erythritol 4-phosphate => 4-(Cytidine 5'-diphospho)-2-C-methyl-D-erythritol. 2-C-Methyl-D-erythritol 4-phosphate + CTP <=> 4-(Cytidine 5'-diphospho)-2-C-methyl-D-erythritol + Diphosphate (R05633, EC 2.7.7.60). Catalysed by 2-C-methyl-D-erythritol 4-phosphate cytidylyltransferase: ispD (R5R33_15745).
(4) 4-(Cytidine 5'-diphospho)-2-C-methyl-D-erythritol => 2-Phospho-4-(cytidine 5'-diphospho)-2-C-methyl-D-erythritol. 4-(Cytidine 5'-diphospho)-2-C-methyl-D-erythritol + ATP <=> 2-Phospho-4-(cytidine 5'-diphospho)-2-C-methyl-D-erythritol + ADP (R05634, EC 2.7.1.148). Catalysed by 4-diphosphocytidyl-2-C-methyl-D-erythritol kinase: ispE (R5R33_14265).
(5) 2-Phospho-4-(cytidine 5'-diphospho)-2-C-methyl-D-erythritol => 2-C-Methyl-D-erythritol 2,4-cyclodiphosphate. 2-Phospho-4-(cytidine 5'-diphospho)-2-C-methyl-D-erythritol <=> 2-C-Methyl-D-erythritol 2,4-cyclodiphosphate + CMP (R05637, EC 4.6.1.12). Catalysed by 2-C-methyl-D-erythritol 2,4-cyclodiphosphate synthase: ispF (R5R33_15750).
(6) 2-C-Methyl-D-erythritol 2,4-cyclodiphosphate => 1-Hydroxy-2-methyl-2-butenyl 4-diphosphate. 2-C-Methyl-D-erythritol 2,4-cyclodiphosphate + 2 Reduced ferredoxin <=> 1-Hydroxy-2-methyl-2-butenyl 4-diphosphate + H2O + 2 Oxidized ferredoxin (R08689, EC 1.17.7.1). Catalysed by (E)-4-hydroxy-3-methylbut-2-enyl-diphosphate synthase: ispG (R5R33_04555). Alternatively: 1-Hydroxy-2-methyl-2-butenyl 4-diphosphate + H2O + Oxidized flavodoxin <=> 2-C-Methyl-D-erythritol 2,4-cyclodiphosphate + Reduced flavodoxin (R10859, EC 1.17.7.3). Catalysed by (E)-4-hydroxy-3-methylbut-2-enyl-diphosphate synthase: ispG.
(7) 1-Hydroxy-2-methyl-2-butenyl 4-diphosphate => Isopentenyl diphosphate. 1-Hydroxy-2-methyl-2-butenyl 4-diphosphate + 2 Reduced ferredoxin + 2 H+ <=> Isopentenyl diphosphate + 2 Oxidized ferredoxin + H2O (R05884, EC 1.17.7.4). Catalysed by 4-hydroxy-3-methylbut-2-en-1-yl diphosphate reductase: ispH (R5R33_06045).
(8) Isopentenyl diphosphate <=> Dimethylallyl diphosphate. Reaction R01123. No gene is listed for this step.

Reaction sequence 2 (genes listed for only part of it)
(1) Dimethylallyl diphosphate + Isopentenyl diphosphate => Geranyl diphosphate. Dimethylallyl diphosphate + Isopentenyl diphosphate <=> Diphosphate + Geranyl diphosphate (R01658, EC 2.5.1.1). Catalysed by farnesyl diphosphate synthase: R5R33_12520.
(2) Geranyl diphosphate + Isopentenyl diphosphate => trans,trans-Farnesyl diphosphate. Geranyl diphosphate + Isopentenyl diphosphate <=> Diphosphate + trans,trans-Farnesyl diphosphate (R02003, EC 2.5.1.10). Catalysed by farnesyl diphosphate synthase: R5R33_12520.
(3) trans,trans-Farnesyl diphosphate + Isopentenyl diphosphate => Geranylgeranyl diphosphate. Reaction R02061. No gene is listed for this step.

Further reactions
  Acetyl-CoA <=> Acetoacetyl-CoA. 2 Acetyl-CoA <=> CoA + Acetoacetyl-CoA (R00238, EC 2.3.1.9). Catalysed by acetyl-CoA C-acetyltransferase: R5R33_04800, R5R33_15865, R5R33_16330.
  trans-Anhydromevalonate 5-phosphate => Isopentenyl phosphate. trans-Anhydromevalonate 5-phosphate <=> Isopentenyl phosphate + CO2 (R12895, EC 4.1.1.126). Catalysed by flavin prenyltransferase: R5R33_04970.
  1-Hydroxy-2-methyl-2-butenyl 4-diphosphate => Dimethylallyl diphosphate. Dimethylallyl diphosphate + 2 Oxidized ferredoxin + H2O <=> 1-Hydroxy-2-methyl-2-butenyl 4-diphosphate + 2 Reduced ferredoxin + 2 H+ (R08210, EC 1.17.7.4). Catalysed by 4-hydroxy-3-methylbut-2-en-1-yl diphosphate reductase: ispH.
  trans,trans-Farnesyl diphosphate => di-trans,poly-cis-Undecaprenyl diphosphate. trans,trans-Farnesyl diphosphate + 8 Isopentenyl diphosphate <=> di-trans,poly-cis-Undecaprenyl diphosphate + 8 Diphosphate (R06447, EC 2.5.1.31). Catalysed by undecaprenyl diphosphate synthase: uppS (R5R33_03530).
  trans,trans-Farnesyl diphosphate => all-trans-Octaprenyl diphosphate. trans,trans-Farnesyl diphosphate + 5 Isopentenyl diphosphate <=> all-trans-Octaprenyl diphosphate + 5 Diphosphate (R09248, EC 2.5.1.90). Catalysed by octaprenyl-diphosphate synthase: ispB (R5R33_06120).

This pathway is Terpenoid backbone biosynthesis - Microbulbifer pacificus.
KEGG pathway mpaf00900
Class: Metabolism > Metabolism of terpenoids and polyketides

Terpenoids, also known as isoprenoids, are a large class of natural products consisting of isoprene (C5) units. There are two biosynthetic pathways, the mevalonate pathway and the non-mevalonate pathway or the MEP/DOXP pathway, for the terpenoid building blocks: isopentenyl diphosphate (IPP) and dimethylallyl diphosphate (DMAPP). The action of prenyltransferases then generates higher-order building blocks: geranyl diphosphate (GPP), farsenyl diphosphate (FPP), and geranylgeranyl diphosphate (GGPP), which are the precursors of monoterpenoids (C10), sesquiterpenoids (C15), and diterpenoids (C20), respectively. Condensation of these building blocks gives rise to the precursors of sterols (C30) and carotenoids (C40). The MEP/DOXP pathway is absent in higher animals and fungi, but in green plants the MEP/DOXP and mevalonate pathways co-exist in separate cellular compartments. The MEP/DOXP pathway, operating in the plastids, is responsible for the formation of essential oil monoterpenes and linalyl acetate, some sesquiterpenes, diterpenes, and carotenoids and phytol. The mevalonate pathway, operating in the cytosol, gives rise to triterpenes, sterols, and most sesquiterpenes.
